Chorismate biosynthesis in Aquimixticola soesokkakensis

Class: Metabolic intermediate biosynthesis. Proteins placed by automatic annotation (unreviewed entries).

Sub-pathway: chorismate from D-erythrose 4-phosphate and phosphoenolpyruvate
Step 2 of 7: 3-dehydroquinate synthase (EC 4.2.3.4). Genes: aroB (AQS8620_01485, A0A1Y5SKF6)
  7-phospho-2-dehydro-3-deoxy-D-arabino-heptonate = 3-dehydroquinate + phosphate [RHEA:21968]
Step 3 of 7: 3-dehydroquinate dehydratase (EC 4.2.1.10). Genes: aroQ_1 (AQS8620_02185, A0A1Y5T302), aroQ_3 (AQS8620_02914, A0A1Y5TGK4), aroQ_2 (AQS8620_02812, A0A1Y5TJZ4)
  3-dehydroquinate = 3-dehydroshikimate + H2O [RHEA:21096]
Step 4 of 7: shikimate dehydrogenase (NADP(+)) (EC 1.1.1.25). Genes: aroE_1 (AQS8620_00115, A0A1Y5R8U5), aroE_3 (AQS8620_02493, A0A1Y5T5U0)
  shikimate + NADP(+) = 3-dehydroshikimate + NADPH + H(+) [RHEA:17737]
Step 5 of 7: shikimate kinase (EC 2.7.1.71). Genes: aroK (AQS8620_01484, A0A1Y5SG69)
  shikimate + ATP = 3-phosphoshikimate + ADP + H(+) [RHEA:13121]
Step 6 of 7: 3-phosphoshikimate 1-carboxyvinyltransferase (EC 2.5.1.19). Genes: aroA (AQS8620_02638, A0A1Y5TFL0)
  3-phosphoshikimate + phosphoenolpyruvate = 5-O-(1-carboxyvinyl)-3-phosphoshikimate + phosphate [RHEA:21256]
Step 7 of 7: chorismate synthase (EC 4.2.3.5). Genes: aroC (AQS8620_00017, A0A1Y5R614)
  5-O-(1-carboxyvinyl)-3-phosphoshikimate = chorismate + phosphate [RHEA:21020]
